L-arginine biosynthesis in Agromyces bracchium

Class: Amino-acid biosynthesis. Proteins placed by automatic annotation (unreviewed entries).

Sub-pathway: N(2)-acetyl-L-ornithine from L-glutamate
Step 1 of 4: amino-acid N-acetyltransferase (EC 2.3.1.1); glutamate N-acetyltransferase (EC 2.3.1.35). Genes: argJ (GJ743_11325, A0A6I3M6J0)
  L-glutamate + acetyl-CoA = N-acetyl-L-glutamate + CoA + H(+) [RHEA:24292]
  N(2)-acetyl-L-ornithine + L-glutamate = N-acetyl-L-glutamate + L-ornithine [RHEA:15349]
Step 2 of 4: acetylglutamate kinase (EC 2.7.2.8). Genes: argB (GJ743_11320, A0A6I3MF95)
  N-acetyl-L-glutamate + ATP = N-acetyl-L-glutamyl 5-phosphate + ADP [RHEA:14629]
Step 3 of 4: N-acetyl-gamma-glutamyl-phosphate reductase (EC 1.2.1.38). Genes: argC (GJ743_11330, A0A6I3M6U1)
  N-acetyl-L-glutamate 5-semialdehyde + phosphate + NADP(+) = N-acetyl-L-glutamyl 5-phosphate + NADPH + H(+) [RHEA:21588]

Sub-pathway: carbamoyl phosphate from bicarbonate
Step 1 of 1: carbamoyl-phosphate synthase (glutamine-hydrolyzing) (EC 6.3.5.5). Genes: carA (GJ743_11825, A0A6I3M7W5)
  hydrogencarbonate + L-glutamine + 2 ATP + H2O = carbamoyl phosphate + L-glutamate + 2 ADP + phosphate + 2 H(+) [RHEA:18633]
  L-glutamine + H2O = L-glutamate + NH4(+) [RHEA:15889]
Step 1 of 1: carbamoyl-phosphate synthase (glutamine-hydrolyzing) (EC 6.3.5.5); carbamoyl-phosphate synthase (ammonia) (EC 6.3.4.16). Genes: carB (GJ743_11820, A0A6I3M3B9)
  hydrogencarbonate + L-glutamine + 2 ATP + H2O = carbamoyl phosphate + L-glutamate + 2 ADP + phosphate + 2 H(+) [RHEA:18633]
  hydrogencarbonate + NH4(+) + 2 ATP = carbamoyl phosphate + 2 ADP + phosphate + 2 H(+) [RHEA:18029]

Sub-pathway: L-arginine from L-ornithine and carbamoyl phosphate
Step 2 of 3: argininosuccinate synthase (EC 6.3.4.5). Genes: argG (GJ743_06980, A0A6I3M7N0)
  L-citrulline + L-aspartate + ATP = 2-(N(omega)-L-arginino)succinate + AMP + diphosphate + H(+) [RHEA:10932]
Step 3 of 3: argininosuccinate lyase (EC 4.3.2.1). Genes: argH (GJ743_11305, A0A6I3M2Z2)
  2-(N(omega)-L-arginino)succinate = fumarate + L-arginine [RHEA:24020]
